Protoporphyrin-IX biosynthesis in Domibacillus epiphyticus

Class: Porphyrin-containing compound metabolism. Proteins placed by automatic annotation (unreviewed entries).

Sub-pathway: 5-aminolevulinate from L-glutamyl-tRNA(Glu)
Step 1 of 2: glutamyl-tRNA reductase (EC 1.2.1.70). Genes: hemA (BTO28_06190, A0A1V2A966)
  (S)-4-amino-5-oxopentanoate + tRNA(Glu) + NADP(+) = L-glutamyl-tRNA(Glu) + NADPH + H(+) [RHEA:12344]
Step 2 of 2: glutamate-1-semialdehyde 2,1-aminomutase (EC 5.4.3.8). Genes: hemL (BTO28_06215, A0A1V2A972), hemL (BTO28_04185, A0A1V2ABI2)
  (S)-4-amino-5-oxopentanoate = 5-aminolevulinate [RHEA:14265]

Sub-pathway: coproporphyrinogen-III from 5-aminolevulinate
Step 1 of 4: porphobilinogen synthase (EC 4.2.1.24). Genes: BTO28_06210 (A0A1V2A9A2)
  2 5-aminolevulinate = porphobilinogen + 2 H2O + H(+) [RHEA:24064]
Step 3 of 4: uroporphyrinogen-III synthase (EC 4.2.1.75). Genes: BTO28_06205 (A0A1V2A985)
  hydroxymethylbilane = uroporphyrinogen III + H2O [RHEA:18965]
Step 4 of 4: uroporphyrinogen decarboxylase (EC 4.1.1.37). Genes: hemE (BTO28_09110, A0A1V2A807)
  uroporphyrinogen III + 4 H(+) = coproporphyrinogen III + 4 CO2 [RHEA:19865]
